L-cysteine biosynthesis in Xenorhabdus szentirmaii DSM 16338

Class: Amino-acid biosynthesis. Proteins placed by automatic annotation (unreviewed entries).

Sub-pathway: L-cysteine from L-serine
Step 1 of 2: serine O-acetyltransferase (EC 2.3.1.30). Genes: cysE (XSR1_40116, W1J025)
  L-serine + acetyl-CoA = O-acetyl-L-serine + CoA [RHEA:24560]
Step 2 of 2: cysteine synthase (EC 2.5.1.47). Genes: cysM (XSR1_110017, W1IRR5), cysK (XSR1_110011, W1ITG8)
  O-acetyl-L-serine + hydrogen sulfide = L-cysteine + acetate [RHEA:14829]
